L-alanine degradation via dehydrogenase pathway in Cryobacterium serini

Class: Amino-acid degradation. Proteins placed by automatic annotation (unreviewed entries).

Sub-pathway: NH(3) and pyruvate from L-alanine
Step 1 of 1: alanine dehydrogenase (EC 1.4.1.1). Genes: ald (E3T51_10160, A0A4R9BN08)
  L-alanine + NAD(+) + H2O = pyruvate + NH4(+) + NADH + H(+) [RHEA:18405]
